Acetyl-CoA biosynthesis in Mycolicibacterium canariasense

Class: Metabolic intermediate biosynthesis. Proteins placed by automatic annotation (unreviewed entries).

Sub-pathway: acetyl-CoA from acetate
Step 1 of 2: acetate kinase (EC 2.7.2.1). Genes: ackA (RMCC_4759, A0A100WH98)
  acetate + ATP = acetyl phosphate + ADP [RHEA:11352]
Step 2 of 2: phosphate acetyltransferase (EC 2.3.1.8). Genes: RMCC_4760 (A0A100WH47)
  acetyl-CoA + phosphate = acetyl phosphate + CoA [RHEA:19521]
